Organism: Sorghum bicolor
Source: MapMan bin assignment (PLAZA 5.0)

Genes assigned to this bin (1):
- LOC8077954 (UDP-D-xylose:L-fucose alpha-1,3-D-xylosyltransferase MGP4)

MapMan bin: Cell wall organisation > pectin > rhamnogalacturonan II > biosynthesis > 1,3-alpha-D-xylosyltransferase
Identifier: 21.3.3.1.1
Parent bin: Cell wall organisation > pectin > rhamnogalacturonan II > biosynthesis
